# Multi-process regulation > phosphatidylinositol and inositol phosphate system > degradation > inositol-polyphosphate 1-phosphatase (SAL)

Organism: Vanilla planifolia
Source: MapMan bin assignment (PLAZA 5.0)

Genes assigned to this bin (1):
- HPP92_005670

Identifier: 27.5.2.3
Parent bin: Multi-process regulation > phosphatidylinositol and inositol phosphate system > degradation
